Protein modification > phosphorylation > TKL protein kinase superfamily > protein kinase (Crinkly-like)
Marchantia polymorpha, MapMan bin assignment (PLAZA 5.0)

Identifier: 18.4.1.26
Parent bin: Protein modification > phosphorylation > TKL protein kinase superfamily

Genes assigned to this bin (2):
- Mapoly0082s0079
- Mapoly0091s0077
